Phosphotransferase system (PTS) - Marinomonas rhizomae
KEGG pathway mrhi02060
Organism: Marinomonas rhizomae (Prokaryotes > Bacteria > other Gammaproteobacteria > Marinomonas)
Genes are placed on KEGG's reference pathway by orthology. The organism may not use every step.
Only part of this genome's gene assignments is listed here.
Class: Environmental Information Processing > Membrane transport

Interactions and regulation (reference wiring, genes placed by orthology)
* Key: -> activation, -| inhibition, => induced expression, =| repressed expression, --- binding, -+- dissociation, ..> indirect effect, -/- lost interaction, ... state change.
* Nitrogen is linked to ptsN (relation type not given)

Genes
* ptsN (KDW99_09175): nitrogen PTS system EIIA component [K02806; EC 2.7.1.-]
* ptsP (KDW99_03935): phosphotransferase system, enzyme I, PtsP [K08484; EC 2.7.3.9]
